ITGAV
Organism: Ovis aries

Ligands in cell-cell communication lists:
1. ADAM15: listed by ConnectomeDB2025; inferred from the human pair; PMID 9516430, 9914169
2. ADAM23: listed by ConnectomeDB2025; inferred from the human pair; PMID 10749942, 19549921
3. ADAM9: listed by ConnectomeDB2025; inferred from the human pair; PMID 11162558, 15361064
4. AGRN: listed by ConnectomeDB2025; inferred from the human pair; PMID 9367446
5. ANGPT2: listed by ConnectomeDB2025; inferred from the human pair; PMID 16424009
6. ANGPTL3: listed by ConnectomeDB2025; inferred from the human pair; PMID 11877390
7. AZGP1: listed by ConnectomeDB2025; inferred from the human pair; PMID 9813179
8. CCN1: listed by ConnectomeDB2025; inferred from the human pair; PMID 11287419, 9446626
9. CCN3: listed by ConnectomeDB2025; inferred from the human pair; PMID 12695522
10. CD40LG: listed by ConnectomeDB2025; inferred from the human pair; PMID 31331973, 33571526
11. COL18A1: listed by ConnectomeDB2025; inferred from the human pair; PMID 11158588, 12682293
12. COL1A1: listed by ConnectomeDB2025; inferred from the human pair; PMID 1693626
13. COL4A3: listed by ConnectomeDB2025; inferred from the human pair; PMID 12842087, 14610079
14. COMP: listed by ConnectomeDB2025; inferred from the human pair; PMID 20033473
15. CXCL12: listed by ConnectomeDB2025; inferred from the human pair; PMID 29301984
16. DMP1: listed by ConnectomeDB2025; inferred from the human pair; PMID 21642437
17. EDIL3: listed by ConnectomeDB2025; inferred from the human pair; PMID 10196194, 28846069
18. ENSOARG00020001975: listed by ConnectomeDB2025; inferred from the human pair; PMID 19141530
19. ENSOARG00020002558: listed by ConnectomeDB2025; inferred from the human pair; PMID 29483510
20. ENSOARG00020006782: listed by ConnectomeDB2025; inferred from the human pair; PMID 18635536, 25398877
21. ENSOARG00020009851: listed by ConnectomeDB2025; inferred from the human pair; PMID 22560905
22. ENSOARG00020040871: listed by ConnectomeDB2025; inferred from the human pair; PMID 23125415, 24789099
23. FBLN2: listed by ConnectomeDB2025; inferred from the human pair; PMID 7543056
24. FBN1: listed by ConnectomeDB2025; inferred from the human pair; PMID 12807887, 17158881, 20686071
25. FGB (Fibrinogen beta chain (Fragment)): listed by ConnectomeDB2025; inferred from the human pair; PMID 15031111
26. FGF1 (Fibroblast growth factor 1): listed by ConnectomeDB2025; inferred from the human pair; PMID 18441324
27. FGF2 (Fibroblast growth factor 2): listed by ConnectomeDB2025; inferred from the human pair; PMID 28302677
28. FGG: listed by ConnectomeDB2025; inferred from the human pair; PMID 15031111
29. FN1: listed by ConnectomeDB2025; inferred from the human pair; PMID 15031111, 1693626, 18599809, 33141174
30. FNDC5: listed by ConnectomeDB2025; inferred from the human pair; PMID 30550785
31. HMGB1: listed by ConnectomeDB2025; inferred from the human pair; PMID 20826760
32. IBSP: listed by ConnectomeDB2025; inferred from the human pair; PMID 9699501
33. ICAM4: listed by ConnectomeDB2025; inferred from the human pair; PMID 11435317, 15355350
34. IGF1 (Insulin-like growth factor 1): listed by ConnectomeDB2025; inferred from the human pair; PMID 19578119
35. IGF2 (Insulin-like growth factor 2): listed by ConnectomeDB2025; inferred from the human pair; PMID 28873464
36. IL1B (Interleukin-1 beta): listed by ConnectomeDB2025; inferred from the human pair; PMID 29030430
37. L1CAM: listed by ConnectomeDB2025; inferred from the human pair; PMID 10871287, 9396761
38. LAMA4: listed by ConnectomeDB2025; inferred from the human pair; PMID 12454288
39. MFGE8: listed by ConnectomeDB2025; inferred from the human pair; PMID 17620600, 24441829
40. NID1: listed by ConnectomeDB2025; inferred from the human pair; PMID 7797588, 9686320
41. NRG1: listed by ConnectomeDB2025; inferred from the human pair; PMID 20682778
42. PECAM1: listed by ConnectomeDB2025; inferred from the human pair; PMID 7542249
43. PLAUR: listed by ConnectomeDB2025; inferred from the human pair; PMID 11053440
44. POSTN: listed by ConnectomeDB2025; inferred from the human pair; PMID 12235007, 27905395
45. SPP1 (Osteopontin): listed by ConnectomeDB2025; inferred from the human pair; PMID 10835423, 16005200, 7592829
46. TGFB1 (Transforming growth factor beta-1 proprotein): listed by ConnectomeDB2025; inferred from the human pair; PMID 11970960, 25383667, 27033701, 28117447, 31955848
47. TGFB3: listed by ConnectomeDB2025; inferred from the human pair; PMID 11821050, 25383667
48. THBS1: listed by ConnectomeDB2025; inferred from the human pair; PMID 2478219, 39304722
49. THY1: listed by ConnectomeDB2025; inferred from the human pair; PMID 18346467, 29212879, 31672942
50. TNC: listed by ConnectomeDB2025; inferred from the human pair; PMID 7693733, 9219848, 9314546
51. VTN: listed by ConnectomeDB2025; inferred from the human pair; PMID 11156415, 1532572, 1693626, 1694173, 18599809, 23154389, 33526813
52. VWF: listed by ConnectomeDB2025; inferred from the human pair; PMID 18927433